# lipopolysaccharide biosynthesis II (PW001905)

Organism: Escherichia coli K-12 MG1655
Source: ECMDB

## Reactions of these enzymes among the pathway's metabolites
1. Lipid A-core + Adenosine triphosphate + Water => Adenosine diphosphate + Phosphate + Hydrogen ion + Lipid A-core + ADP; enzyme: Lipid A export ATP-binding/permease protein msbA (msbA)
2. glucosyl-(heptosyl)2-Kdo2-lipid A + Adenosine triphosphate => Adenosine diphosphate + Hydrogen Ion + glucosyl-(heptosyl)2-Kdo2-lipid A-phosphate; enzyme: Lipopolysaccharide core heptose(I) kinase rfaP (rfaP)
3. (KDO)2-lipid A + ADP-L-glycero-beta-D-manno-heptose => Hydrogen ion + Adenosine diphosphate + heptosyl-Kdo2-lipid A + ADP + Heptosyl-KDO2-lipid A; enzyme: Lipopolysaccharide heptosyltransferase 1 (rfaC)
4. heptosyl-Kdo2-lipid A + ADP-L-glycero-beta-D-manno-heptose + Heptosyl-KDO2-lipid A => Adenosine diphosphate + Hydrogen ion + (heptosyl)2-Kdo2-lipid A + ADP; enzyme: ADP-heptose--LPS heptosyltransferase 2 (rfaF)
5. Glucosamine 6-phosphate <=> Glucosamine-1P; enzyme: Phosphoglucosamine mutase (glmM)
6. Glucosamine-1P + Acetyl-CoA => N-Acetyl-glucosamine 1-phosphate + Coenzyme A + Hydrogen ion; enzyme: Bifunctional protein glmU (glmU)
7. N-Acetyl-glucosamine 1-phosphate + Uridine triphosphate + Hydrogen ion => Uridine diphosphate-N-acetylglucosamine + Pyrophosphate; enzyme: Bifunctional protein glmU (glmU)
8. UDP-2-N,3-O-bis[(3R)-3-hydroxytetradecanoyl]-α-D-glucosamine + Water => Uridine 5'-monophosphate + Hydrogen Ion + 2,3-bis[(3R)-3-hydroxymyristoyl]-α-D-glucosaminyl 1-phosphate; enzyme: UDP-2,3-diacylglucosamine hydrolase (lpxH)
9. D-Arabinose 5-phosphate + Phosphoenolpyruvic acid + Water => Phosphate + 3-deoxy-D-manno-octulosonate 8-phosphate + 3-Deoxy-D-manno-octulosonate 8-phosphate; enzyme: 2-dehydro-3-deoxyphosphooctonate aldolase (kdsA)
10. 3-deoxy-D-manno-octulosonate 8-phosphate + Water + 3-Deoxy-D-manno-octulosonate 8-phosphate => Phosphate + 3-deoxy-D-manno-octulosonate + 3-Deoxy-D-manno-octulosonate; enzyme: 3-deoxy-D-manno-octulosonate 8-phosphate phosphatase (kdsC)
11. 3-deoxy-D-manno-octulosonate + Cytidine triphosphate + 3-Deoxy-D-manno-octulosonate => Pyrophosphate + CMP-3-Deoxy-D-manno-octulosonate; enzyme: 3-deoxy-manno-octulosonate cytidylyltransferase (kdsB)
12. D-Ribulose 5-phosphate => D-Arabinose 5-phosphate; enzyme: Arabinose 5-phosphate isomerase (kdsD), Protein gutQ (gutQ)
13. D-Arabinose 5-phosphate => D-Ribulose 5-phosphate (PMID 22102590); enzyme: Protein gutQ (gutQ)

## Proteins
2-dehydro-3-deoxyphosphooctonate aldolase (kdsA, b1215, P0A715); 3-deoxy-D-manno-octulosonate 8-phosphate phosphatase (kdsC, b3198, P0ABZ4); 3-deoxy-D-manno-octulosonic-acid transferase (waaA, b3633, P0AC75); 3-deoxy-manno-octulosonate cytidylyltransferase (kdsB, b0918, P04951); ADP-heptose--LPS heptosyltransferase 2 (rfaF, b3620, P37692); Acyl-[acyl-carrier-protein]--UDP-N-acetylglucosamine O-acyltransferase (lpxA, b0181, P0A722); Arabinose 5-phosphate isomerase (kdsD, b3197, P45395); Bifunctional protein glmU (glmU, b3730, P0ACC7); Glucosamine--fructose-6-phosphate aminotransferase [isomerizing] (glmS, b3729, P17169); Lipid A biosynthesis (KDO)2-(lauroyl)-lipid IVA acyltransferase (msbB, b1855, P24205); Lipid A biosynthesis lauroyl acyltransferase (htrB, b1054, P0ACV0); Lipid A export ATP-binding/permease protein msbA (msbA, b0914, P60752); Lipid-A-disaccharide synthase (lpxB, b0182, P10441); Lipopolysaccharide 1,2-N-acetylglucosaminetransferase (waaU, b3623, P27242); Lipopolysaccharide 1,2-glucosyltransferase (rfaJ, b3626, P27129); Lipopolysaccharide 1,3-galactosyltransferase (rfaI, b3627, P27128); Lipopolysaccharide 1,6-galactosyltransferase (rfaB, b3628, P27127); Lipopolysaccharide core biosynthesis protein rfaG (rfaG, b3631, P25740); Lipopolysaccharide core heptose(I) kinase rfaP (rfaP, b3630, P25741); Lipopolysaccharide core heptose(II) kinase rfaY (rfaY, b3625, P27240); Lipopolysaccharide core heptosyltransferase rfaQ (rfaQ, b3632, P25742); Lipopolysaccharide export system ATP-binding protein lptB (lptB, b3201, P0A9V1); Lipopolysaccharide export system permease protein lptF (lptF, b4261, P0AF98); Lipopolysaccharide export system permease protein lptG (lptG, b4262, P0ADC6); Lipopolysaccharide export system protein lptA (lptA, b3200, P0ADV1); Lipopolysaccharide export system protein lptC (lptC, b3199, P0ADV9); Lipopolysaccharide heptosyltransferase 1 (rfaC, b3621, P24173); Mannose permease IIC component (manY, b1818, P69801); Mannose permease IID component (manZ, b1819, P69805); PTS system mannose-specific EIIAB component (manX, b1817, P69797); Phosphocarrier protein HPr (ptsH, b2415, P0AA04); Phosphoethanolamine transferase eptB (eptB, b3546, P37661); Phosphoglucosamine mutase (glmM, b3176, P31120); Protein gutQ (gutQ, b2708, P17115); Tetraacyldisaccharide 4'-kinase (lpxK, b0915, P27300); UDP-2,3-diacylglucosamine hydrolase (lpxH, b0524, P43341); UDP-3-O-[3-hydroxymyristoyl] N-acetylglucosamine deacetylase (lpxC, b0096, P0A725); UDP-3-O-[3-hydroxymyristoyl] glucosamine N-acyltransferase (lpxD, b0179, P21645)

## Metabolites
(2-N,3-O-bis(3-Hydroxytetradecanoyl)-4-O-phosphono-beta-D-glucosaminyl)-(1->6)-(2-N,3-O-bis(3-hydroxytetradecanoyl)-beta-D-glucosaminyl phosphate); (KDO)2-lipid A; (heptosyl)2-Kdo2-lipid A; 2,3-bis[(3R)-3-hydroxymyristoyl]-α-D-glucosaminyl 1-phosphate; 3-Deoxy-D-manno-octulosonate; 3-Deoxy-D-manno-octulosonate 8-phosphate; ADP; ADP-L-glycero-beta-D-manno-heptose; Acetic acid; Acetyl-CoA; Adenosine triphosphate; CMP-3-Deoxy-D-manno-octulosonate; Coenzyme A; Cytidine monophosphate; Cytidine triphosphate; D-Arabinose 5-phosphate; D-Fructose; D-Ribulose 5-phosphate; Fructose 6-phosphate; Glucosamine 6-phosphate; Glucosamine-1P; Heptosyl-KDO2-lipid A; Hydrogen ion; L-Glutamate; L-Glutamine; Lauroyl-KDO2-lipid IV(A); Lipid A-core; N-Acetyl-glucosamine 1-phosphate; PE(16:0/16:0); Phosphate; Phosphoenolpyruvic acid; Phosphoethanolamine KDO(2)-lipid (A); Pyrophosphate; UDP-2-N,3-O-bis[(3R)-3-hydroxytetradecanoyl]-α-D-glucosamine; UDP-3-O-(3-Hydroxytetradecanoyl)-D-glucosamine; UDP-3-O-[(3R)-3-hydroxymyristoyl]-N-acetyl-α-D-glucosamine; UDP-Glucose; UDP-α-D-galactose; Uridine 5'-diphosphate; Uridine 5'-monophosphate; Uridine diphosphate-N-acetylglucosamine; Uridine triphosphate; Water; a-Kdo-(2->4)-a-Kdo-(2->6)-lipid IVA; alpha-Kdo-(2→6)-lipid IVA; galactosyl-(glucosyl)2-(heptosyl)3-Kdo2-lipid A-bisphosphate; galactosyl-(glucosyl)3-(heptosyl)3-Kdo2-lipid A-bisphosphate; galactosyl-glucosyl-(heptosyl)3-Kdo2-lipid A-bisphosphate; glucosyl-(heptosyl)2-Kdo2-lipid A; glucosyl-(heptosyl)2-Kdo2-lipid A-phosphate; glucosyl-(heptosyl)3-Kdo2-lipid A-bisphosphate; glucosyl-(heptosyl)3-Kdo2-lipid A-phosphate